One subsystem of EMBL GEMs Oceanisphaera psychrotolerans LAM WHM ZC, a genome-scale metabolic model of Oceanisphaera psychrotolerans LAM WHM ZC: 6 reactions and 3 genes.
The model file names no subsystems; reactions are grouped by the subsystem or pathway that their identifiers have in BiGG, VMH, KEGG or MetaCyc, so a group may be only a fragment of its pathway.

reaction | equation | compartment | EC | gene rule | PMID
4 Hydroxyphenylpyruvateoxygen oxidoreductase | 3-(4-Hydroxyphenyl)pyruvate + O2 => CO2 + Homogentisate | cytosol | 1.13.11.27 | WP_071472027.1 | -
Homogentisateoxygen 1 2 oxidoreductase  decyclizing | O2 + Homogentisate => H+ + 4 Maleylacetoacetate | cytosol | 1.13.11.5 | - | -
Maleylacetoacetate isomerase | 4 Maleylacetoacetate => 4 Fumarylacetoacetate | cytosol | 5.2.1.2 | WP_071472046.1 | -
Fumarylacetoacetase | H2O + 4 Fumarylacetoacetate => Acetoacetate + Fumarate + H+ | cytosol | 3.7.1.2 | - | -
5 carboxymethyl 2 hydroxymuconate delta isomerase | 5-Carboxymethyl-2-hydroxymuconate => 5-Carboxy-2-oxohept-3-enedioate | cytosol | 5.3.3.10 | - | -
2-hydroxyhepta-2,4-diene-1,7-dioate isomerase | 2-Hydroxyhepta-2-4-dienedioate <=> 2-Oxohept-3-ene-1,7-dioate | cytosol | - | WP_071474063.1 | -

Subsystem: Tyrosine metabolism